superpathway of branched chain amino acid biosynthesis

Organism: Theobroma cacao
Source: CocoaCyc enzyme list, placed on PMN pathways by enzyme name (computationally predicted pathway/genome database)

Identifier: BRANCHED-CHAIN-AA-SYN-PWY
Synonyms: superpathway of L-leucine, L-valine, and L-isoleucine biosynthesis
Pathway class: Proteinogenic Amino Acid Biosynthesis
Sub-pathways: L-valine biosynthesis; L-isoleucine biosynthesis I (from threonine); L-leucine biosynthesis
Linked pathways: L-threonine -> L-threonine biosynthesis
Evidence in the reference record: computational

Steps:
[L-valine biosynthesis]
1. H+ + 2 pyruvate => (S)-2-acetolactate + CO2 (EC 2.2.1.6; ACETOLACTSYN-RXN)
   enzyme: acetolactate synthase, encoded by Thecc.05G114300, Thecc.04G158900, Thecc.04G176500
2. (S)-2-acetolactate + NADPH + H+ => (2R)-2,3-dihydroxy-3-methylbutanoate + NADP+ (EC 1.1.1.86; ACETOLACTREDUCTOISOM-RXN)
   enzyme: (2R)-2,3-dihydroxy-3-methylbutanoate:NADP+ oxidoreductase (isomerizing), encoded by Thecc.01G149000, Thecc.01G149100, Thecc.06G171800
3. (2R)-2,3-dihydroxy-3-methylbutanoate => 3-methyl-2-oxobutanoate + H2O (EC 4.2.1.9; DIHYDROXYISOVALDEHYDRAT-RXN)
   enzyme: 2,3-dihydroxy-isovalerate dehydratase, encoded by Thecc.04G210300
4. L-glutamate + 3-methyl-2-oxobutanoate <=> L-valine + 2-oxoglutarate (EC 2.6.1.42; BRANCHED-CHAINAMINOTRANSFERVAL-RXN)
   no enzyme is linked to this step in the database
[L-leucine biosynthesis]
5. acetyl-CoA + 3-methyl-2-oxobutanoate + H2O => (2S)-2-isopropylmalate + coenzyme A + H+ (EC 2.3.3.13; 2-ISOPROPYLMALATESYN-RXN)
   enzyme: 2-isopropylmalate synthase, encoded by Thecc.04G184000
6. (2S)-2-isopropylmalate <=> 2-isopropylmaleate + H2O (EC 4.2.1.33; 3-ISOPROPYLMALISOM-RXN)
   enzyme: (2S)-2-isopropylmalate hydro-lyase (2-isopropylmaleate-forming), encoded by Thecc.02G150400, Thecc.04G265800, Thecc.04G265900
7. 2-isopropylmaleate + H2O <=> (2R,3S)-3-isopropylmalate (EC 4.2.1.33; RXN-8991)
   enzyme: 3-isopropylmalate dehydratase, encoded by Thecc.02G150400, Thecc.04G265800, Thecc.04G265900
8. (2R,3S)-3-isopropylmalate + NAD+ => (2S)-2-isopropyl-3-oxosuccinate + NADH + H+ (EC 1.1.1.85; 3-ISOPROPYLMALDEHYDROG-RXN)
   enzyme: 3-isopropylmalate dehydrogenase, encoded by Thecc.06G035700
9. H+ + (2S)-2-isopropyl-3-oxosuccinate => 4-methyl-2-oxopentanoate + CO2 (RXN-7800; spontaneous)
10. L-glutamate + 4-methyl-2-oxopentanoate <=> L-leucine + 2-oxoglutarate (EC 2.6.1.6, 2.6.1.42; BRANCHED-CHAINAMINOTRANSFERLEU-RXN)
   enzyme: leucine transaminase, encoded by Thecc.08G082200, Thecc.01G078300, Thecc.02G033400, Thecc.05G308000, Thecc.08G082400, Thecc.08G082500, Thecc.02G033500, Thecc.02G256900
[L-isoleucine biosynthesis I (from threonine)]
11. L-threonine => (Z)-2-aminobutenoate + H2O (RXN-15122)
   enzyme: threonine deaminase, encoded by Thecc.05G076800
12. (Z)-2-aminobutenoate => 2-iminobutanoate (RXN-15121; spontaneous)
13. 2-iminobutanoate + H2O => 2-oxobutanoate + ammonium (EC 3.5.99.10; RXN-15123; spontaneous)
   follows step 11
14. H+ + pyruvate + 2-oxobutanoate => (S)-2-aceto-2-hydroxybutanoate + CO2 (EC 2.2.1.6; ACETOOHBUTSYN-RXN)
   no enzyme is linked to this step in the database
   follows step 11
15. H+ + (S)-2-aceto-2-hydroxybutanoate + NADPH => (R)-2,3-dihydroxy-3-methylpentanoate + NADP+ (EC 1.1.1.86; ACETOOHBUTREDUCTOISOM-RXN)
   no enzyme is linked to this step in the database
16. (R)-2,3-dihydroxy-3-methylpentanoate => (3S)-3-methyl-2-oxopentanoate + H2O (EC 4.2.1.9; DIHYDROXYMETVALDEHYDRAT-RXN)
   no enzyme is linked to this step in the database
17. L-glutamate + (3S)-3-methyl-2-oxopentanoate => L-isoleucine + 2-oxoglutarate (EC 2.6.1.42; BRANCHED-CHAINAMINOTRANSFERILEU-RXN)
   no enzyme is linked to this step in the database

Genes (21): Thecc.05G114300, Thecc.04G158900, Thecc.04G176500, Thecc.01G149000, Thecc.01G149100, Thecc.06G171800, Thecc.04G210300, Thecc.04G184000, Thecc.02G150400, Thecc.04G265800, Thecc.04G265900, Thecc.06G035700, Thecc.08G082200, Thecc.01G078300, Thecc.02G033400, Thecc.05G308000, Thecc.08G082400, Thecc.08G082500, Thecc.02G033500, Thecc.02G256900, Thecc.05G076800
